siroheme biosynthesis in Hypericibacter adhaerens
Subsystem of Hypericibacter-adhaerens (paromita98/RECONSTRUCTION-OF-GENOME-SCALE-METABOLIC-MODEL), a genome-scale metabolic model of Hypericibacter adhaerens. It holds 5 reactions and 1 gene.

reaction | equation | compartment | EC | gene rule | PMID
rxn02287_c0: S-Adenosyl-L-methionine:uroporphyrin-III C-methyltransferase | 2 S-Adenosyl-L-methionine + UroporphyrinogenIII ⇌ H+ + 2 S-Adenosyl-homocysteine + Precorrin 2 | cytosol | 2.1.1.107 | NZ_CP042582_1_487432_488778 | -
rxn05005_c0: S-adenosyl-L-methionine:uroporphyrinogen-III C-methyltransferase | S-Adenosyl-L-methionine + UroporphyrinogenIII ⇌ H+ + S-Adenosyl-homocysteine + Precorrin 1 | cytosol | 2.1.1.107 | NZ_CP042582_1_487432_488778 | -
rxn05006_c0: S-adenosyl-L-methionine:precorrin-1 C-methyltransferase | S-Adenosyl-L-methionine + Precorrin 1 ⇌ S-Adenosyl-homocysteine + Precorrin 2 | cytosol | 2.1.1.107 | NZ_CP042582_1_487432_488778 | -
rxn02774_c0: S-Adenosyl-L-methionine:uroporphyrin-III C-methyltransferase | NAD + Precorrin 2 → 2 H+ + NADH + Sirohydrochlorin | cytosol | 1.3.1.76 | NZ_CP042582_1_487432_488778 | -
rxn02056_c0: S-Adenosyl-L-methionine:uroporphyrin-III C-methyltransferase | Fe2+ + Sirohydrochlorin → 2 H+ + Siroheme | cytosol | 4.99.1.4 | NZ_CP042582_1_487432_488778 | -